# Ppm1h
Organism: Mus musculus (translated from human by orthology)
Identifier: Q3UYC0
Protein name: Protein phosphatase 1H

Regulation collected from pathway and interaction resources:
Signalling regulators without a cited paper, each inhibits Ppm1h: Kif22 [Wang]
Ar (Androgen receptor) regulates transcription of Ppm1h [HTRIdb; PMID 20610535]
Phosphorylation at Ser123 by Prkaca [PhosphoSite]
Phosphorylation at Ser210 by Camk1 [PhosphoSite]
Binding partners, no direction known: Ppm1h [HINT, HuRI; PMID 34580980]